Streptomycin biosynthesis - Sinorhizobium mexicanum
KEGG pathway emx00521
Organism: Sinorhizobium mexicanum (Prokaryotes > Bacteria > Alphaproteobacteria > Sinorhizobium)
The steps and any description are KEGG's general ones. This genome's genes are matched to them by orthology.
Class: Metabolism > Biosynthesis of other secondary metabolites

[dTDP-L-Rha biosynthesis, Glc-1P => dTDP-L-Rha (module M00793, complete in this genome)]
1. D-Glucose 1-phosphate => dTDP-glucose. dTTP + D-Glucose 1-phosphate <=> Diphosphate + dTDP-glucose (R02328, EC 2.7.7.24). Catalysed by glucose-1-phosphate thymidylyltransferase: rfbA (FKV68_29530), rfbA (FKV68_31490).
2. dTDP-glucose => dTDP-4-oxo-6-deoxy-D-glucose. dTDP-glucose <=> dTDP-4-oxo-6-deoxy-D-glucose + H2O (R06513, EC 4.2.1.46). Catalysed by dTDP-glucose 4,6-dehydratase: rfbB (FKV68_29520), rfbB (FKV68_31500).
3. dTDP-4-oxo-6-deoxy-D-glucose <=> dTDP-4-dehydro-beta-L-rhamnose (R06514, EC 5.1.3.13). Catalysed by dTDP-4-dehydrorhamnose 3,5-epimerase: rfbC (FKV68_29525), rfbC (FKV68_31495), rfbC (FKV68_15810).
4. dTDP-4-dehydro-beta-L-rhamnose => dTDP-L-rhamnose. dTDP-L-rhamnose + NADP+ <=> dTDP-4-dehydro-beta-L-rhamnose + NADPH + H+ (R02777, EC 1.1.1.133). Catalysed by dTDP-4-dehydrorhamnose reductase: rfbD (FKV68_29515), rfbD (FKV68_31505).

[Further reactions]
- D-Glucose 1-phosphate <=> D-Glucose 6-phosphate (R08639, EC 5.4.2.2). Catalysed by phosphoglucomutase: FKV68_18010.
- D-Glucose 6-phosphate <=> 1D-myo-Inositol 3-phosphate (R07324, EC 5.5.1.4). Catalysed by myo-inositol-1-phosphate synthase: FKV68_26775.
- 1D-myo-Inositol 3-phosphate => myo-Inositol. 1D-myo-Inositol 3-phosphate + H2O <=> myo-Inositol + Orthophosphate (R01187, EC 3.1.3.25). Catalysed by myo-inositol-1(or 4)-monophosphatase: FKV68_17670, FKV68_33495, FKV68_04390.
- myo-Inositol => 2,4,6/3,5-Pentahydroxycyclohexanone. myo-Inositol + NAD+ <=> 2,4,6/3,5-Pentahydroxycyclohexanone + NADH + H+ (R01183, EC 1.1.1.18). Catalysed by myo-inositol 2-dehydrogenase / D-chiro-inositol 1-dehydrogenase: iolG (FKV68_15685).
- D-Glucose => D-Glucose 6-phosphate. ATP + D-Glucose <=> ADP + D-Glucose 6-phosphate (R00299, EC 2.7.1.2). Catalysed by glucokinase: FKV68_01045.

[Modules complete in this genome]
- dTDP-L-Rha biosynthesis, Glc-1P => dTDP-L-Rha (M00793)
